UMP biosynthesis via salvage pathway in Flavobacterium urocaniciphilum

Class: Pyrimidine metabolism. Proteins placed by automatic annotation (unreviewed entries).

Sub-pathway: UMP from uridine
Step 1 of 1: uridine/cytidine kinase (EC 2.7.1.48). Genes: SAMN05444005_10676 (A0A1H9D924)
  cytidine + ATP = CMP + ADP + H(+) [RHEA:24674]
  uridine + ATP = UMP + ADP + H(+) [RHEA:16825]
